PpGpp biosynthesis in Candidatus Francisella endociliophora

Class: Purine metabolism. Proteins placed by automatic annotation (unreviewed entries).

Sub-pathway: ppGpp from GDP
Step 1 of 1: guanosine-3',5'-bis(diphosphate) 3'-diphosphatase (EC 3.1.7.2). Genes: LO80_02440 (A0A097EN11)
  guanosine 3',5'-bis(diphosphate) + H2O = GDP + diphosphate + H(+) [RHEA:14253]
